# Methane metabolism - Syntrophomonas wolfei
KEGG pathway swo00680
Organism: Syntrophomonas wolfei (Prokaryotes > Bacteria > Clostridia > Syntrophomonas)
Genes are placed on KEGG's reference pathway by orthology. The organism may not use every step.
Class: Metabolism > Energy metabolism

Methanogenesis, methylamine/dimethylamine/trimethylamine => methane (module M00563, partly present)
(1) Methylamine => 2-(Methylthio)ethanesulfonate. Reaction R09998. No gene is listed for this step.
(2) New starting compound: Dimethylamine => 2-(Methylthio)ethanesulfonate. Dimethylamine + Coenzyme M <=> 2-(Methylthio)ethanesulfonate + Methylamine (R09999, EC 2.1.1.247, 2.1.1.249). Catalysed by dimethylamine corrinoid protein: Swol_0418.
(3) New starting compound: Trimethylamine => 2-(Methylthio)ethanesulfonate. Reaction R09124. No gene is listed for this step.
(4) 2-(Methylthio)ethanesulfonate + Coenzyme B => Methane + Coenzyme M 7-mercaptoheptanoylthreonine-phosphate heterodisulfide. Reaction R04541. No gene is listed for this step.
(5) Coenzyme M 7-mercaptoheptanoylthreonine-phosphate heterodisulfide => Coenzyme B. Coenzyme B + Coenzyme M + 2 Oxidized ferredoxin <=> Coenzyme M 7-mercaptoheptanoylthreonine-phosphate heterodisulfide + 2 Reduced ferredoxin + 2 H+ (R11931, EC 1.8.7.3). Catalysed by heterodisulfide reductase subunit A2: Swol_0397; heterodisulfide reductase subunit B2: Swol_0395; heterodisulfide reductase subunit C2: Swol_0394. Alternatively: Coenzyme B + Coenzyme M + 2 Coenzyme F420 + 2 Reduced ferredoxin + 2 H+ <=> Coenzyme M 7-mercaptoheptanoylthreonine-phosphate heterodisulfide + 2 Reduced coenzyme F420 + 2 Oxidized ferredoxin (R11928, EC 1.8.98.4). Catalysed by heterodisulfide reductase subunit A2: Swol_0397; heterodisulfide reductase subunit B2: Swol_0395; heterodisulfide reductase subunit C2: Swol_0394. Alternatively: Coenzyme B + Coenzyme M + 2 Reduced ferredoxin + 2 H+ <=> Coenzyme M 7-mercaptoheptanoylthreonine-phosphate heterodisulfide + 2 Oxidized ferredoxin + 2 Hydrogen (R11943, EC 1.8.98.5). Catalysed by heterodisulfide reductase subunit A2: Swol_0397; heterodisulfide reductase subunit B2: Swol_0395; heterodisulfide reductase subunit C2: Swol_0394; F420-non-reducing hydrogenase iron-sulfur subunit: Swol_0398. Alternatively: Coenzyme B + Coenzyme M + 2 Reduced ferredoxin + 2 CO2 + 2 H+ <=> Coenzyme M 7-mercaptoheptanoylthreonine-phosphate heterodisulfide + 2 Oxidized ferredoxin + 2 Formate (R11944, EC 1.8.98.6). Catalysed by heterodisulfide reductase subunit A2: Swol_0397; heterodisulfide reductase subunit B2: Swol_0395; heterodisulfide reductase subunit C2: Swol_0394; F420-non-reducing hydrogenase iron-sulfur subunit: Swol_0398.

Formaldehyde assimilation, ribulose monophosphate pathway (module M00345, partly present)
(1) D-Ribulose 5-phosphate + Formaldehyde => D-arabino-Hex-3-ulose 6-phosphate. Reaction R05338. No gene is listed for this step.
(2) D-arabino-Hex-3-ulose 6-phosphate => D-Fructose 6-phosphate. Reaction R05339. No gene is listed for this step.
(3) D-Fructose 6-phosphate => D-Fructose 1,6-bisphosphate. ATP + D-Fructose 6-phosphate <=> ADP + D-Fructose 1,6-bisphosphate (R00756, EC 2.7.1.11). Catalysed by 6-phosphofructokinase 1: Swol_2041; ATP-dependent phosphofructokinase / diphosphate-dependent phosphofructokinase: Swol_1170.
(4) D-Fructose 1,6-bisphosphate <=> D-Glyceraldehyde 3-phosphate. D-Fructose 1,6-bisphosphate <=> Glycerone phosphate + D-Glyceraldehyde 3-phosphate (R01068, EC 4.1.2.13). Catalysed by fructose-bisphosphate aldolase, class II: Swol_2411.

Further reactions
  Glycine => L-Serine. 5,10-Methylenetetrahydrofolate + Glycine + H2O <=> Tetrahydrofolate + L-Serine (R00945, EC 2.1.2.1). Catalysed by glycine hydroxymethyltransferase: Swol_2392.
  2-Phospho-D-glycerate <=> Phosphoenolpyruvate. 2-Phospho-D-glycerate <=> Phosphoenolpyruvate + H2O (R00658, EC 4.2.1.11). Catalysed by enolase 1/2/3: Swol_0276.
  Acetate <=> Acetyl phosphate. ATP + Acetate <=> ADP + Acetyl phosphate (R00315, EC 2.7.2.1). Catalysed by acetate kinase: Swol_0768.
  Acetyl phosphate <=> Acetyl-CoA. Acetyl-CoA + Orthophosphate <=> CoA + Acetyl phosphate (R00230, EC 2.3.1.8). Catalysed by phosphate acetyltransferase: Swol_0767.
  D-Fructose 1,6-bisphosphate => D-Fructose 6-phosphate. D-Fructose 1,6-bisphosphate + H2O <=> D-Fructose 6-phosphate + Orthophosphate (R00762, EC 3.1.3.11). Catalysed by fructose-1,6-bisphosphatase II: Swol_2409.
  3-Phospho-D-glycerate => 3-Phosphonooxypyruvate. 3-Phospho-D-glycerate + NAD+ <=> 3-Phosphonooxypyruvate + NADH + H+ (R01513, EC 1.1.1.95). Catalysed by D-3-phosphoglycerate dehydrogenase / 2-oxoglutarate reductase: Swol_0009.
  CO2 <=> CO. CO + H2O + 2 Oxidized ferredoxin <=> CO2 + 2 Reduced ferredoxin + 2 H+ (R07157, EC 1.2.7.4). Catalysed by anaerobic carbon-monoxide dehydrogenase iron sulfur subunit: Swol_1832, Swol_1834.
  L-Serine => 5,10-Methylenetetrahydromethanopterin. L-Serine + 5,6,7,8-Tetrahydromethanopterin <=> 5,10-Methylenetetrahydromethanopterin + Glycine + H2O (R09099, EC 2.1.2.1). Catalysed by glycine hydroxymethyltransferase: Swol_2392.
  2-Phospho-D-glycerate <=> 3-Phospho-D-glycerate (R01518, EC 5.4.2.12). Catalysed by 2,3-bisphosphoglycerate-independent phosphoglycerate mutase: Swol_0275; 2,3-bisphosphoglycerate-independent phosphoglycerate mutase: Swol_1301.
  Formate => CO2. Formate + NAD+ <=> H+ + CO2 + NADH (R00519, EC 1.17.1.9). Catalysed by formate dehydrogenase major subunit: Swol_0799, Swol_0800, Swol_1825; formate dehydrogenase iron-sulfur subunit: Swol_0798, Swol_1824; formate dehydrogenase subunit gamma: Swol_0797, Swol_1823, Swol_1927.
  Acetyl-CoA => Pyruvate. 2 Reduced ferredoxin + Acetyl-CoA + CO2 + 2 H+ <=> 2 Oxidized ferredoxin + Pyruvate + CoA (R01196, EC 1.2.7.1). Catalysed by pyruvate ferredoxin oxidoreductase alpha subunit: Swol_1375, Swol_2235; pyruvate ferredoxin oxidoreductase beta subunit: Swol_1374, Swol_2234; pyruvate ferredoxin oxidoreductase delta subunit: Swol_1376, Swol_2236; pyruvate ferredoxin oxidoreductase gamma subunit: Swol_1377, Swol_2237.
